Organism: Trochodendron aralioides
Source: MapMan bin assignment (PLAZA 5.0)

Substrate adaptor of SCF E3 ubiquitin ligase complex (4):
TAR383G0475, TAR625G1381, TAR626G0054, TAR629G2952

Regulator protein (3):
TAR381G0458 TAR628G1191 TAR381G1674

MapMan bin: External stimuli response > light > UV-A/blue light > zeitlupe-mediated photoperception
Identifier: 26.1.2.3
Parent bin: External stimuli response > light > UV-A/blue light
Child terms with annotated genes: External stimuli response > light > UV-A/blue light > zeitlupe-mediated photoperception > substrate adaptor of SCF E3 ubiquitin ligase complex (ADO) (4); External stimuli response > light > UV-A/blue light > zeitlupe-mediated photoperception > regulator protein (GIGANTEA) (3)
